One subsystem of EMBL GEMs Bacillus plakortidis DSM 19153, a genome-scale metabolic model of Bacillus plakortidis DSM 19153: 14 reactions and 2 genes.
The model file names no subsystems; reactions are grouped by the subsystem or pathway that their identifiers have in BiGG, VMH, KEGG or MetaCyc, so a group may be only a fragment of its pathway.

1. Ketogluconate transport via diffusion  extracellular to periplasm
   2-Dehydro-D-gluconate [extracellular space] ⇌ 2-Dehydro-D-gluconate [periplasm]

2. 3-methylbutanoic acid transport via diffusion (extracellular to periplasm)
   3-Methylbutanoic acid [extracellular space] ⇌ 3-Methylbutanoic acid [periplasm]
   Genes: WP_038479995.1

3. 3OXOADPt LPAREN ex RPAREN
   3-Oxoadipate [extracellular space] ⇌ 3-Oxoadipate [periplasm]

4. 4-hydroxybenzaldehyde transport via diffusion (extracellular to periplasm)
   4-Hydroxybenzaldehyde [extracellular space] ⇌ 4-Hydroxybenzaldehyde [periplasm]
   Genes: WP_038479995.1

5. Butanol transport via diffusion (extracellular to periplasm)
   Butanol [extracellular space] ⇌ Butanol [periplasm]
   Genes: WP_038479995.1

6. Benzaldehyde transport via diffusion (Extra-organism to periplasm)
   Benzaldehyde [periplasm] ⇌ Benzaldehyde [extracellular space]
   Genes: WP_038479995.1

7. Cromate transport via diffusion (extracellular to periplasm)
   Chromate [extracellular space] ⇌ Chromate [periplasm]
   Genes: WP_038479995.1

8. Guanine transport via diffusion (extracellular to periplasm)
   Guanine [extracellular space] ⇌ Guanine [periplasm]
   Genes: WP_038479995.1

9. 4-hydroxyphenylacetate transport via diffusion (extracellular to periplasm)
   4-Hydroxyphenylacetate [extracellular space] ⇌ 4-Hydroxyphenylacetate [periplasm]
   Genes: WP_055736474.1

10. Octadecenoate (n-C18:1) transport via facilitated irreversible diffusion (extracellular to periplasm)
   Octadecenoate (n-C18:1) [extracellular space] → Octadecenoate (n-C18:1) [periplasm]

11. Oxalate:Formate antiporter (extracellular to periplasm)
   Oxalate [extracellular space] ⇌ Oxalate [periplasm]
   Genes: WP_038479995.1

12. Protoheme transport irreversible out via diffusion (periplasm to extracellular)
   Protoheme [periplasm] → Protoheme [extracellular space]

13. Toluene  outer membrane porin transport
   Toluene [extracellular space] ⇌ Toluene [periplasm]
   Genes: WP_038479995.1

14. Tetradecenoate transport via facilitated irreversible diffusion (extracellular to periplasm)
   Tetradecenoate (n-C14:1) [extracellular space] → Tetradecenoate (n-C14:1) [periplasm]

Genes: WP_038479995.1, WP_055736474.1

Subsystem: Transport, Outer Membrane